EMBL GEMs Sandaracinus amylolyticus DSM 53668: Fatty Acid Degradation
Organism: Sandaracinus amylolyticus DSM 53668
3 reactions and 5 genes.
The model file names no subsystems; reactions are grouped by the subsystem or pathway that their identifiers have in BiGG, VMH, KEGG or MetaCyc, so a group may be only a fragment of its pathway.

reaction | equation | compartment | EC | gene rule | PMID
Acyl-CoA dehydrogenase (butanoyl-CoA) | Crotonoyl-CoA + H+ + NADH -> Butanoyl-CoA + NAD+ | cytosol | 1.3.99.2 | WP_053231728.1 or WP_053233100.1 or WP_053233537.1 | -
Acyl-CoA dehydrogenase (hexanoyl-CoA) | H+ + Trans-Hex-2-enoyl-CoA + NADH -> Hexanoyl-CoA (n-C6:0CoA) + NAD+ | cytosol | 1.3.1.44 | WP_053231728.1 or WP_053233100.1 | -
Fatty acid  CoA ligase  tetradecanoate | ATP + CoA + Tetradecanoate (n-C14:0) -> AMP + Diphosphate + Tetradecanoyl-CoA (n-C14:0CoA) | cytosol | - | WP_053232946.1 or WP_053232963.1 | -

Genes: WP_053231728.1, WP_053233100.1, WP_053233537.1, WP_053232946.1, WP_053232963.1